Pathway: Tyrosine metabolism - Marinobacterium aestuarii
KEGG pathway mars00350
Organism: Marinobacterium aestuarii (Prokaryotes > Bacteria > other Gammaproteobacteria > Marinobacterium)
Genes are placed on KEGG's reference pathway by orthology. The organism may not use every step.
Class: Metabolism > Amino acid metabolism

Tyrosine degradation, tyrosine => homogentisate (module M00044, partly present)
1) L-Tyrosine <=> 3-(4-Hydroxyphenyl)pyruvate. L-Tyrosine + 2-Oxoglutarate <=> 3-(4-Hydroxyphenyl)pyruvate + L-Glutamate (R00734, EC 2.6.1.1, 2.6.1.9). Catalysed by aspartate aminotransferase: A8C75_14880; histidinol-phosphate aminotransferase: A8C75_05010, A8C75_07605.
2) 3-(4-Hydroxyphenyl)pyruvate => Homogentisate. 3-(4-Hydroxyphenyl)pyruvate + Oxygen <=> Homogentisate + CO2 (R02521, EC 1.13.11.27). Catalysed by 4-hydroxyphenylpyruvate dioxygenase: A8C75_22545, A8C75_12330, A8C75_03885.
3) Homogentisate => 4-Maleylacetoacetate. Homogentisate + Oxygen <=> 4-Maleylacetoacetate (R02519, EC 1.13.11.5). Catalysed by homogentisate 1,2-dioxygenase: A8C75_10620.
4) 4-Maleylacetoacetate <=> 4-Fumarylacetoacetate (R03181, EC 5.2.1.2). Catalysed by maleylacetoacetate isomerase: A8C75_13635, A8C75_10610.
5) 4-Fumarylacetoacetate => Acetoacetate + Fumarate. Acetoacetate + Fumarate <=> 4-Fumarylacetoacetate + H2O (R01364, EC 3.7.1.2). Catalysed by fumarylacetoacetase: A8C75_10615.

Further reactions
  3,4-Dihydroxyphenylacetaldehyde => 3,4-Dihydroxyphenylacetate. 3,4-Dihydroxyphenylacetaldehyde + NAD+ + H2O <=> 3,4-Dihydroxyphenylacetate + NADH + H+ (R03300, EC 1.2.1.39). Catalysed by phenylacetaldehyde dehydrogenase: A8C75_10930, A8C75_09665.
  4-Hydroxyphenylacetaldehyde <=> 4-Hydroxyphenylacetate. 4-Hydroxyphenylacetaldehyde + NAD+ + H2O <=> 4-Hydroxyphenylacetate + NADH + H+ (R02695, EC 1.2.1.39). Catalysed by phenylacetaldehyde dehydrogenase: A8C75_10930, A8C75_09665.
  2,5-Dihydroxybenzoate => Maleylpyruvate. 2,5-Dihydroxybenzoate + Oxygen <=> Maleylpyruvate (R02656, EC 1.13.11.4). Catalysed by gentisate 1,2-dioxygenase: A8C75_13625.
  3-Fumarylpyruvate => Pyruvate + Fumarate. 3-Fumarylpyruvate + H2O <=> Fumarate + Pyruvate (R01085, EC 3.7.1.20). Catalysed by fumarylpyruvate hydrolase: A8C75_13620.
  2,4-Dihydroxyhept-2-enedioate => Succinate semialdehyde. Succinate semialdehyde + Pyruvate <=> 2,4-Dihydroxyhept-2-enedioate (R01647, EC 4.1.2.52). Catalysed by 4-hydroxy-2-oxoheptanedioate aldolase: A8C75_19510, A8C75_22580.
  Succinate semialdehyde => Succinate. Succinate semialdehyde + NAD+ + H2O <=> Succinate + NADH + H+ (R00713, EC 1.2.1.16). Catalysed by succinate-semialdehyde dehydrogenase / glutarate-semialdehyde dehydrogenase: gabD (A8C75_14785), gabD (A8C75_19515), A8C75_20805.
  Succinate semialdehyde => Succinate. Succinate semialdehyde + NADP+ + H2O <=> Succinate + NADPH + H+ (R00714, EC 1.2.1.16, 1.2.1.79). Catalysed by succinate-semialdehyde dehydrogenase / glutarate-semialdehyde dehydrogenase: gabD, A8C75_20805.
  3,4-Dihydroxyphenylethyleneglycol <=> 3,4-Dihydroxymandelaldehyde. 3,4-Dihydroxyphenylethyleneglycol + NAD+ <=> 3,4-Dihydroxymandelaldehyde + NADH + H+ (R04880, EC 1.1.1.1). Catalysed by S-(hydroxymethyl)glutathione dehydrogenase / alcohol dehydrogenase: A8C75_13965, A8C75_10535.
